Target: Hhip
Organism: Mus musculus (translated from human by orthology)
Identifier: Q7TN16
Protein name: Hedgehog-interacting protein

Regulation collected from pathway and interaction resources:
Gli2 (Transcription activator GLI2) activates Hhip [ACSN, Wang; PMID 11001584, 11493558, 14555646, 15087129, 15140221, 15520176, 16054035, 16396903, 16406505, 16413481, 16571352, 16880536, 17000779, 17845852, 18497536, 18698484, 18813803, 19049965, 19190345, 20107231, 20143239, 20712011, 9216996, 9609833]
Gli1 (Transcription activator GLI1) activates Hhip [ACSN, Wang; PMID 11001584, 11960000, 12138125, 14555646, 15087129, 15520176, 16054035, 16158046, 16328026, 16396903, 16406505, 16571352, 16880536, 17000779, 17035233, 18813803, 19190345, 19219074, 19736394, 20107231, 21059263, 21442356]
Dhh (Desert hedgehog protein) activates Hhip [CancerCellMap, CellPhoneDB, CellTalkDB, Cui2007, DIP, EMBRACE, Fantom5, HINT, HPMR, HPRD, IntAct, Lit-BM-17, NetPath, Ramilowski2015, STRING, Wang, connectomeDB2020, iTALK; PMID 10050855, 11435703, 19561611, 11, 19561609]
Ihh (Indian hedgehog protein) activates Hhip [CancerCellMap, CellPhoneDB, CellTalkDB, Cui2007, EMBRACE, Fantom5, HPMR, HPRD, NetPath, Ramilowski2015, STRING, Wang, connectomeDB2020, iTALK; PMID 10050855, 11435703, 11]
Shh (Sonic hedgehog protein) activates Hhip [CellPhoneDB, CellTalkDB, Cui2007, EMBRACE, Fantom5, HINT, HPMR, HPRD, IntAct, Lit-BM-17, NetPath, Ramilowski2015, STRING, Wang, connectomeDB2020, iTALK; PMID 1005085510050850, 10050855, 19561609]
Signalling regulators without a cited paper, each activates Hhip: Gli3 [Wang]
Gli1 (Transcription activator GLI1) induces transcription of Hhip [ARACNe-GTEx, GEREDB, KEGG, KEGG-MEDICUS, SIGNOR, DoRothEA confidence D; PMID 16571352, 19860666]
Gli2 (Transcription activator GLI2) induces transcription of Hhip [GEREDB, KEGG-MEDICUS, SIGNOR; PMID 16571352, 19574535]
Ar (Androgen receptor) regulates transcription of Hhip [HTRIdb; PMID 20610535]
Foxp3 (Forkhead box protein P3) regulates transcription of Hhip [HTRIdb; PMID 20554955]
Transcription factors without a cited paper, each induces transcription of Hhip: Gli3 [KEGG, KEGG-MEDICUS]
Binding partners, no direction known: Fbxo2 [SPIKE; PMID 16682404]; Hhip [DIP, HINT, NetPath; PMID 19561611, 19561609, 34887403, 10050855]; Ino80b [KEGG]